Valine, leucine, and isoleucine metabolism in Parvularcula oceani JLT2013
Subsystem of EMBL GEMs Parvularcula oceani JLT2013, a genome-scale metabolic model of Parvularcula oceani JLT2013. It holds 19 reactions and 14 genes.
The model file names no subsystems; reactions are grouped by the subsystem or pathway that their identifiers have in BiGG, VMH, KEGG or MetaCyc, so a group may be only a fragment of its pathway.

- H2O + (S)-3-Hydroxyisobutyryl-CoA → CoA + H+ + 3-Hydroxy-2-methylpropanoate in the cytosol. 3-hydroxyisobutyryl-CoA hydrolase (EC 3.1.2.4), no gene assigned.
- NAD+ + 3-Hydroxy-2-methylpropanoate → H+ + NADH + (S)-Methylmalonate semialdehyde in the cytosol. 3-hydroxyisobutyrate dehydrogenase (EC 1.1.1.35), encoded by WP_031550324.1.
- H+ + 2 Pyruvate → (S)-2-Acetolactate + CO2 in the cytosol. Acetolactate synthase (EC 2.2.1.6), no gene assigned.
- (R)-2,3-Dihydroxy-3-methylbutanoate + NADP+ ⇌ (S)-2-Acetolactate + H+ + NADPH in the cytosol. Ketol-acid reductoisomerase (2,3-dihydroxy-3-methylbutanoate) (EC 1.1.1.86), encoded by WP_031549879.1.
- O2 + 2 Isobutyryl-CoA → 2 H2O + 2 2-Methylprop-2-enoyl-CoA in the cytosol. Acyl CoA dehydrogenase  isobutyryl CoA (EC 1.3.99.2), encoded by WP_031554013.1.
- (R)-2,3-Dihydroxy-3-methylbutanoate → 3-Methyl-2-oxobutanoate + H2O in the cytosol. Dihydroxy-acid dehydratase (2,3-dihydroxy-3-methylbutanoate) (EC 4.2.1.9), encoded by WP_031549877.1 or WP_081871639.1.
- 3-Methyl-2-oxobutanoate + Acetyl-CoA + H2O → 3-Carboxy-3-hydroxy-4-methylpentanoate + CoA + H+ in the cytosol. 2-isopropylmalate synthase (EC 2.3.3.13), encoded by WP_031549886.1.
- 2-Isopropylmaleate + H2O ⇌ 3-Carboxy-3-hydroxy-4-methylpentanoate in the cytosol. 2-isopropylmalate hydratase (EC 4.2.1.33), encoded by WP_031549888.1 or (WP_031549888.1 and WP_031549889.1).
- 2-Oxoglutarate + L-Valine ⇌ 3-Methyl-2-oxobutanoate + L-Glutamate in the cytosol. Valine transaminase (EC 2.6.1.6), encoded by WP_031548937.1 or WP_031554309.1.
- 2-Oxoglutarate + L-Isoleucine ⇌ (S)-3-Methyl-2-oxopentanoate + L-Glutamate in the cytosol. Isoleucine transaminase (EC 2.6.1.42), encoded by WP_031548937.1 or WP_031554309.1.
- 2-Oxoglutarate + L-Leucine ⇌ 4-Methyl-2-oxopentanoate + L-Glutamate in the cytosol. Leucine transaminase (EC 2.6.1.67), encoded by WP_031554309.1.
- 4-Methyl-2-oxopentanoate + L-Glutamate → 2-Oxoglutarate + L-Leucine in the cytosol. Leucine transaminase (irreversible) (EC 2.6.1.67), encoded by WP_031548937.1.
- 3-Carboxy-2-hydroxy-4-methylpentanoate + NAD+ → 3-Carboxy-4-methyl-2-oxopentanoate + H+ + NADH in the cytosol. 3-isopropylmalate dehydrogenase (EC 1.1.1.85), encoded by WP_031549890.1.
- 3-Carboxy-4-methyl-2-oxopentanoate + H+ → 4-Methyl-2-oxopentanoate + CO2 in the cytosol. 2-Oxo-4-methyl-3-carboxypentanoate decarboxylation (EC 1.1.1.85), encoded by WP_031549890.1 (can also be spontaneous).
- 3-Carboxy-2-hydroxy-4-methylpentanoate ⇌ 2-Isopropylmaleate + H2O in the cytosol. 3-isopropylmalate dehydratase (EC 4.2.1.33), encoded by WP_031549888.1 or (WP_031549888.1 and WP_031549889.1).
- L-Threonine → 2-Oxobutanoate + Ammonium in the cytosol. L-threonine deaminase (EC 4.3.1.19), encoded by WP_031550197.1 or WP_031552656.1 or WP_081871394.1.
- 2-Oxobutanoate + H+ + Pyruvate → (S)-2-Aceto-2-hydroxybutanoate + CO2 in the cytosol. 2-aceto-2-hydroxybutanoate synthase (EC 2.2.1.6), no gene assigned.
- (S)-2-Aceto-2-hydroxybutanoate + H+ + NADPH ⇌ (R)-2,3-Dihydroxy-3-methylpentanoate + NADP+ in the cytosol. Ketol-acid reductoisomerase (2-Acetolactate) (EC 1.1.1.86), encoded by WP_031549879.1.
- (R)-2,3-Dihydroxy-3-methylpentanoate → (S)-3-Methyl-2-oxopentanoate + H2O in the cytosol. Dihydroxy-acid dehydratase (2,3-dihydroxy-3-methylpentanoate) (EC 4.2.1.9), encoded by WP_031549877.1 or WP_081871639.1.

Genes: WP_031554013.1, WP_031549877.1, WP_081871639.1, WP_031550324.1, WP_031548937.1, WP_031554309.1, WP_031549890.1, WP_031549888.1, WP_031549889.1, WP_031549886.1, WP_031549879.1, WP_031550197.1, WP_031552656.1, WP_081871394.1